Gut microbiome atlas model msp_1982: Pyruvate metabolism
Organism: unclassified Bacteroides (metagenomic species pangenome msp_1982)
10 reactions.
The model file names no subsystems; reactions are grouped by the subsystem or pathway that their identifiers have in BiGG, VMH, KEGG or MetaCyc, so a group may be only a fragment of its pathway.

1. (S)-Malate:NADP+ oxidoreductase(oxaloacetate-decarboxylating), EC 1.1.1.38, 1.1.1.39, 1.1.1.40, 4.1.1.3
   NAD + L-Malate ⇌ NADH + CO2 + Pyruvate  (cytosol)

2. ATP:pyruvate,water phosphotransferase, EC 2.7.9.2
   H2O + ATP + Pyruvate → Phosphate + AMP + Phosphoenolpyruvate + H+  (cytosol)

3. ATP:pyruvate,orthophosphate phosphotransferase, EC 2.7.9.1
   PPi + AMP + Phosphoenolpyruvate → ATP + Phosphate + Pyruvate + H+  (cytosol)

4. (S)-Malate:NADP+ oxidoreductase(oxaloacetate-decarboxylating), EC 1.1.1.38, 1.1.1.39, 1.1.1.40, 4.1.1.3
   NADP + L-Malate ⇌ NADPH + CO2 + Pyruvate  (cytosol)

5. NTP:pyruvate O2-phosphotransferase, EC 2.7.1.40
   Phosphoenolpyruvate + NDP → Pyruvate + NTP  (cytosol)

6. Oxaloacetate carboxy-lyase, EC 4.1.1.3
   Oxaloacetate + H+ → CO2 + Pyruvate  (cytosol)

7. Acetyl adenylate:CoA ligase (AMP-forming), EC 6.2.1.1
   CoA + Acetyl adenylate → AMP + Acetyl-CoA  (cytosol)

8. Acetyl-CoA hydrolase, EC 3.1.2.1
   H2O + Acetyl-CoA → CoA + Acetate + H+  (cytosol)

9. Acetate:CoA ligase (AMP-forming), EC 6.2.1.1
   PPi + Acetyl adenylate → ATP + Acetate + H+  (cytosol)

10. S-(2-Hydroxyacyl)glutathione hydrolase, EC 3.1.2.6
   H2O + (R)-S-Lactoylglutathione → GSH + H+ + D-Lactate  (cytosol)